Peptidoglycan biosynthesis in Sedimenticola selenatireducens

Class: Cell wall biogenesis. Proteins placed by automatic annotation (unreviewed entries).

Member: D-alanine--D-alanine ligase (EC 6.3.2.4). Genes: ddl (FHP88_15135, A0A558DXS7)
  2 D-alanine + ATP = D-alanyl-D-alanine + ADP + phosphate + H(+) [RHEA:11224]
Member: UDP-N-acetylmuramate dehydrogenase (EC 1.3.1.98). Genes: murB (FHP88_15140, A0A558DXA9)
  UDP-N-acetyl-alpha-D-muramate + NADP(+) = UDP-N-acetyl-3-O-(1-carboxyvinyl)-alpha-D-glucosamine + NADPH + H(+) [RHEA:12248]
Member: glutamate racemase (EC 5.1.1.3). Genes: murI (FHP88_03950, A0A557SI43)
  L-glutamate = D-glutamate [RHEA:12813]
Member: UDP-N-acetylmuramoyl-L-alanine--D-glutamate ligase (EC 6.3.2.9). Genes: murD (FHP88_15160, A0A558DXH2)
  UDP-N-acetyl-alpha-D-muramoyl-L-alanine + D-glutamate + ATP = UDP-N-acetyl-alpha-D-muramoyl-L-alanyl-D-glutamate + ADP + phosphate + H(+) [RHEA:16429]
Member: UDP-N-acetylglucosamine 1-carboxyvinyltransferase (EC 2.5.1.7). Genes: murA (FHP88_06460, A0A557SI26)
  phosphoenolpyruvate + UDP-N-acetyl-alpha-D-glucosamine = UDP-N-acetyl-3-O-(1-carboxyvinyl)-alpha-D-glucosamine + phosphate [RHEA:18681]
Member: UDP-N-acetylmuramate--L-alanine ligase (EC 6.3.2.8). Genes: murC (FHP88_15145, A0A557S060)
  UDP-N-acetyl-alpha-D-muramate + L-alanine + ATP = UDP-N-acetyl-alpha-D-muramoyl-L-alanine + ADP + phosphate + H(+) [RHEA:23372]
Member: UDP-N-acetylmuramoyl-L-alanyl-D-glutamate--2,6-diaminopimelate ligase (EC 6.3.2.13). Genes: murE (FHP88_15175, A0A557S064)
  UDP-N-acetyl-alpha-D-muramoyl-L-alanyl-D-glutamate + meso-2,6-diaminopimelate + ATP = UDP-N-acetyl-alpha-D-muramoyl-L-alanyl-gamma-D-glutamyl-meso-2,6-diaminopimelate + ADP + phosphate + H(+) [RHEA:23676]
Member: peptidoglycan glycosyltransferase (EC 2.4.99.28). Genes: ftsW (FHP88_15155, A0A557S058), rodA (FHP88_03905, A0A557SGU3), mrcB (FHP88_10770, A0A558DNN7), FHP88_04945 (A0A558DT38), mtgA (FHP88_06085, A0A558DU72)
  [GlcNAc-(1->4)-Mur2Ac(oyl-L-Ala-gamma-D-Glu-L-Lys-D-Ala-D-Ala)](n)-di-trans,octa-cis-undecaprenyl diphosphate + beta-D-GlcNAc-(1->4)-Mur2Ac(oyl-L-Ala-gamma-D-Glu-L-Lys-D-Ala-D-Ala)-di-trans,octa-cis-undecaprenyl diphosphate = [GlcNAc-(1->4)-Mur2Ac(oyl-L-Ala-gamma-D-Glu-L-Lys-D-Ala-D-Ala)](n+1)-di-trans,octa-cis-undecaprenyl diphosphate + di-trans,octa-cis-undecaprenyl diphosphate + H(+) [RHEA:23708]
Member: UDP-N-acetylmuramoyl-tripeptide--D-alanyl-D-alanine ligase (EC 6.3.2.10). Genes: murF (FHP88_15170, A0A558DXT8)
  D-alanyl-D-alanine + UDP-N-acetyl-alpha-D-muramoyl-L-alanyl-gamma-D-glutamyl-meso-2,6-diaminopimelate + ATP = UDP-N-acetyl-alpha-D-muramoyl-L-alanyl-gamma-D-glutamyl-meso-2,6-diaminopimeloyl-D-alanyl-D-alanine + ADP + phosphate + H(+) [RHEA:28374]
Member: phospho-N-acetylmuramoyl-pentapeptide-transferase (EC 2.7.8.13). Genes: mraY (FHP88_15165, A0A558DXU9)
  UDP-N-acetyl-alpha-D-muramoyl-L-alanyl-gamma-D-glutamyl-meso-2,6-diaminopimeloyl-D-alanyl-D-alanine + di-trans,octa-cis-undecaprenyl phosphate = di-trans,octa-cis-undecaprenyl diphospho-N-acetyl-alpha-D-muramoyl-L-alanyl-D-glutamyl-meso-2,6-diaminopimeloyl-D-alanyl-D-alanine + UMP [RHEA:28386]
Member: undecaprenyldiphospho-muramoylpentapeptide beta-N-acetylglucosaminyltransferase (EC 2.4.1.227). Genes: murG (FHP88_15150, A0A558DXX9)
  di-trans,octa-cis-undecaprenyl diphospho-N-acetyl-alpha-D-muramoyl-L-alanyl-D-glutamyl-meso-2,6-diaminopimeloyl-D-alanyl-D-alanine + UDP-N-acetyl-alpha-D-glucosamine = di-trans,octa-cis-undecaprenyl diphospho-[N-acetyl-alpha-D-glucosaminyl-(1->4)]-N-acetyl-alpha-D-muramoyl-L-alanyl-D-glutamyl-meso-2,6-diaminopimeloyl-D-alanyl-D-alanine + UDP + H(+) [RHEA:31227]
Other members. Genes: FHP88_16620 (A0A557RZC7), ftsI (FHP88_15180, A0A557S070), FHP88_10775 (A0A557S9Y9), FHP88_03920 (A0A557SGR8), FHP88_06575 (A0A557SI48), murJ (FHP88_01355, A0A557SLP6), FHP88_10740 (A0A558DNI4), mrdA (FHP88_03900, A0A558DSJ9)
